Phosphonate and phosphinate metabolism - Phocaeicola dorei HS1_L_1_B_010
KEGG pathway bdo00440
Organism: Phocaeicola dorei HS1_L_1_B_010 (Prokaryotes > Bacteria > Bacteroidota > Phocaeicola)
Genes are placed on KEGG's reference pathway by orthology. The organism may not use every step.
Class: Metabolism > Metabolism of other amino acids

Natural products containing carbon-phosphorous bonds, so-called C-P compounds, are derivatives of phosphonate and phosphinate with substitution of alkyl group for hydrogen of phosphorus-hydrogen bonds. C-P compounds have been found in many organisms, but only protists and bacteria, mostly Actinobacteria, have biosynthetic capacity. A common reaction in the biosynthetic pathway is C-P bond forming reaction from phosphoenolpyruvate (PEP) to phosphonopyruvate (PnPy) catalyzed by PEP phosphomutase. 2-Aminoethylphosphonate (AEP) is the most abundant C-P compound in the natural world. AEP derivatives include phosphonoprotein, phosphonoglycan, and phosphonolipid. Other known C-P compounds are bioactive substances used in medicine (antibiotics) and agriculture (herbicide) such as fosfomycin, FR-33289, rhizocticin, and bialaphos.

## Reactions
Phosphoenolpyruvate <=> 3-Phosphonopyruvate (R00661, EC 5.4.2.9). Catalysed by phosphoenolpyruvate phosphomutase / 2-hydroxyethylphosphonate cytidylyltransferase: EL88_10435.
3-Phosphonopyruvate => Phosphonoacetaldehyde. 3-Phosphonopyruvate <=> Phosphonoacetaldehyde + CO2 (R04053, EC 4.1.1.82). Catalysed by phosphonopyruvate decarboxylase: EL88_10430.
Phosphonoacetaldehyde => Acetaldehyde. Phosphonoacetaldehyde + H2O <=> Acetaldehyde + Orthophosphate (R00747, EC 3.11.1.1). Catalysed by phosphonoacetaldehyde hydrolase: EL88_08090.
alpha-D-Ribose 1,2-cyclic phosphate 5-phosphate => D-Ribose 1,5-bisphosphate. alpha-D-Ribose 1,2-cyclic phosphate 5-phosphate + H2O <=> D-Ribose 1,5-bisphosphate (R10205, EC 3.1.4.55). Catalysed by phosphoribosyl 1,2-cyclic phosphate phosphodiesterase: EL88_04110.
2-Aminoethylphosphonate => Phosphonoacetaldehyde. 2-Aminoethylphosphonate + Pyruvate <=> Phosphonoacetaldehyde + L-Alanine (R04152, EC 2.6.1.37). Catalysed by 2-aminoethylphosphonate-pyruvate transaminase: EL88_08085.
